Organism: Micromonospora mirobrigensis. Proteins placed by automatic annotation (unreviewed entries).

Sub-pathway: heme O from protoheme
Step 1 of 1: heme o synthase (EC 2.5.1.141). Genes: ctaB (GA0070564_11417, A0A1C5AMZ2)
  heme b + (2E,6E)-farnesyl diphosphate + H2O = Fe(II)-heme o + diphosphate [RHEA:28070]

Pathway: heme O biosynthesis (porphyrin-containing compound metabolism) in Micromonospora mirobrigensis.
